Methane metabolism - Acidiferrobacter thiooxydans
KEGG pathway aty00680
Organism: Acidiferrobacter thiooxydans (Prokaryotes > Bacteria > other Gammaproteobacteria > Acidiferrobacter)
Projected from a reference pathway through KEGG orthologs, so not all of it need apply to this organism.
Only part of this genome's gene assignments is listed here.
Class: Metabolism > Energy metabolism

Methane is metabolized principally by methanotrophs and methanogens in the global carbon cycle. Methanotrophs consume methane as the only source of carbon, while methanogens produce methane as a metabolic byproduct. Methylotrophs, which are microorganisms that can obtain energy for growth by oxidizing one-carbon compounds, such as methanol and methane, are situated between methanotrophs and methanogens. Methanogens can obtain energy for growth by converting a limited number of substrates to methane under anaerobic conditions. Three types of methanogenic pathways are known: CO2 to methane, methanol to methane, and acetate to methane. Methanogens use 2-mercaptoethanesulfonate (CoM; coenzyme M) as the terminal methyl carrier in methanogenesis and have four enzymes for CoM biosynthesis. Coenzyme B-Coenzyme M heterodisulfide reductase (Hdr), requiring for the final reaction steps of methanogenic pathway, is divided into two types: cytoplasmic HdrABC in most methanogens and membrane-bound HdrED in Methanosarcina species. In methanotrophs and methyltrophs methane is oxidized to form formaldehyde, which is at the diverging point for further oxidation to CO2 for energy source and assimilation for biosynthesis. There are three pathways that convert formaldehyde to C2 or C3 compounds: serine pathway, ribulose monophosphate pathway, and xylulose monophosphate pathway. The first two pathways are found in prokaryotes and the third is found in yeast. As a special case of methylotrophs, various amines can be used as carbon sources in trimethylamine metabolism.

Serine biosynthesis, glycerate-3P => serine (module M00020, partly present)
1. 3-Phospho-D-glycerate => 3-Phosphonooxypyruvate. 3-Phospho-D-glycerate + NAD+ <=> 3-Phosphonooxypyruvate + NADH + H+ (R01513, EC 1.1.1.95). Catalysed by D-3-phosphoglycerate dehydrogenase / 2-oxoglutarate reductase: A9R16_004715.
2. 3-Phosphonooxypyruvate => O-Phospho-L-serine. O-Phospho-L-serine + 2-Oxoglutarate <=> 3-Phosphonooxypyruvate + L-Glutamate (R04173, EC 2.6.1.52). Catalysed by phosphoserine aminotransferase: serC (A9R16_004710).
3. O-Phospho-L-serine => L-Serine. Reaction R00582.

Formaldehyde assimilation, xylulose monophosphate pathway (module M00344, partly present)
1. Formaldehyde => Glycerone. Reaction R01440.
2. Glycerone => Glycerone phosphate. Reaction R01011.
3. Glycerone phosphate <=> D-Fructose 1,6-bisphosphate. D-Fructose 1,6-bisphosphate <=> Glycerone phosphate + D-Glyceraldehyde 3-phosphate (R01068, EC 4.1.2.13). Catalysed by fructose-bisphosphate aldolase, class II: fba (A9R16_002440), A9R16_013895.
4. D-Fructose 1,6-bisphosphate => D-Fructose 6-phosphate. D-Fructose 1,6-bisphosphate + H2O <=> D-Fructose 6-phosphate + Orthophosphate (R00762, EC 3.1.3.11). Catalysed by fructose-1,6-bisphosphatase I: A9R16_010385.

Further reactions
* Glycine => L-Serine. 5,10-Methylenetetrahydrofolate + Glycine + H2O <=> Tetrahydrofolate + L-Serine (R00945, EC 2.1.2.1). Catalysed by glycine hydroxymethyltransferase: A9R16_005165.
* 2-Phospho-D-glycerate <=> Phosphoenolpyruvate. 2-Phospho-D-glycerate <=> Phosphoenolpyruvate + H2O (R00658, EC 4.2.1.11). Catalysed by enolase 1/2/3: eno (A9R16_006035), eno (A9R16_013005).
* Oxaloacetate => (S)-Malate. (S)-Malate + NAD+ <=> Oxaloacetate + NADH + H+ (R00342, EC 1.1.1.37). Catalysed by malate dehydrogenase: A9R16_012795.
* Coenzyme M 7-mercaptoheptanoylthreonine-phosphate heterodisulfide => Coenzyme B + Coenzyme M. Coenzyme B + Coenzyme M + 2 Oxidized ferredoxin <=> Coenzyme M 7-mercaptoheptanoylthreonine-phosphate heterodisulfide + 2 Reduced ferredoxin + 2 H+ (R11931, EC 1.8.7.3). Catalysed by heterodisulfide reductase subunit B2: A9R16_001325; heterodisulfide reductase subunit C2: A9R16_001320.
* Coenzyme M 7-mercaptoheptanoylthreonine-phosphate heterodisulfide => Coenzyme B + Coenzyme M. Coenzyme B + Coenzyme M + 2 Coenzyme F420 + 2 Reduced ferredoxin + 2 H+ <=> Coenzyme M 7-mercaptoheptanoylthreonine-phosphate heterodisulfide + 2 Reduced coenzyme F420 + 2 Oxidized ferredoxin (R11928, EC 1.8.98.4). Catalysed by heterodisulfide reductase subunit B2: A9R16_001325; heterodisulfide reductase subunit C2: A9R16_001320.
* Coenzyme M 7-mercaptoheptanoylthreonine-phosphate heterodisulfide => Coenzyme B + Coenzyme M. Coenzyme B + Coenzyme M + 2 Reduced ferredoxin + 2 H+ <=> Coenzyme M 7-mercaptoheptanoylthreonine-phosphate heterodisulfide + 2 Oxidized ferredoxin + 2 Hydrogen (R11943, EC 1.8.98.5). Catalysed by heterodisulfide reductase subunit B2: A9R16_001325; heterodisulfide reductase subunit C2: A9R16_001320.
* Coenzyme M 7-mercaptoheptanoylthreonine-phosphate heterodisulfide => Coenzyme B + Coenzyme M. Coenzyme B + Coenzyme M + 2 Reduced ferredoxin + 2 CO2 + 2 H+ <=> Coenzyme M 7-mercaptoheptanoylthreonine-phosphate heterodisulfide + 2 Oxidized ferredoxin + 2 Formate (R11944, EC 1.8.98.6). Catalysed by heterodisulfide reductase subunit B2: A9R16_001325; heterodisulfide reductase subunit C2: A9R16_001320.
* Acetate <=> Acetyl phosphate. ATP + Acetate <=> ADP + Acetyl phosphate (R00315, EC 2.7.2.1). Catalysed by acetate kinase: A9R16_003625.
* Acetyl phosphate <=> Acetyl-CoA. Acetyl-CoA + Orthophosphate <=> CoA + Acetyl phosphate (R00230, EC 2.3.1.8). Catalysed by phosphate acetyltransferase: A9R16_007275.
* Acetate <=> Acetyl-CoA. ATP + Acetate + CoA <=> AMP + Diphosphate + Acetyl-CoA (R00235, EC 6.2.1.1). Catalysed by acetyl-CoA synthetase: acs (A9R16_011805).
* (2R)-3-Sulfolactate => 3-Sulfopyruvate. (2R)-3-Sulfolactate + NAD+ <=> 3-Sulfopyruvate + NADH + H+ (R07136, EC 1.1.1.37). Catalysed by malate dehydrogenase: A9R16_012795.
* D-Fructose 6-phosphate => D-Fructose 1,6-bisphosphate. ATP + D-Fructose 6-phosphate <=> ADP + D-Fructose 1,6-bisphosphate (R00756, EC 2.7.1.11). Catalysed by ATP-dependent phosphofructokinase / diphosphate-dependent phosphofructokinase: A9R16_000865.
* L-Serine => 5,10-Methylenetetrahydromethanopterin. L-Serine + 5,6,7,8-Tetrahydromethanopterin <=> 5,10-Methylenetetrahydromethanopterin + Glycine + H2O (R09099, EC 2.1.2.1). Catalysed by glycine hydroxymethyltransferase: A9R16_005165.
* 2-Phospho-D-glycerate <=> 3-Phospho-D-glycerate (R01518, EC 5.4.2.12). Catalysed by 2,3-bisphosphoglycerate-independent phosphoglycerate mutase: gpmI (A9R16_000750), A9R16_011565.
* CO2 => Formate. Formate + NADP+ <=> CO2 + NADPH + H+ (R00134, EC 1.17.1.10). Catalysed by formate dehydrogenase (NADP+) beta subunit: A9R16_007295.
* Formate => CO2. Formate + NAD+ <=> H+ + CO2 + NADH (R00519, EC 1.17.1.9). Catalysed by formate dehydrogenase major subunit: fdhF (A9R16_012435).
* Acetyl-CoA => Pyruvate. 2 Reduced ferredoxin + Acetyl-CoA + CO2 + 2 H+ <=> 2 Oxidized ferredoxin + Pyruvate + CoA (R01196, EC 1.2.7.1). Catalysed by pyruvate ferredoxin oxidoreductase alpha subunit: A9R16_007305; pyruvate ferredoxin oxidoreductase beta subunit: A9R16_007300; pyruvate ferredoxin oxidoreductase gamma subunit: A9R16_007310.
* Pyruvate => Phosphoenolpyruvate. ATP + Pyruvate + H2O <=> AMP + Phosphoenolpyruvate + Orthophosphate (R00199, EC 2.7.9.2). Catalysed by pyruvate, water dikinase: ppsA (A9R16_007270).
* Formaldehyde => Formate. Formaldehyde + NAD+ + H2O <=> Formate + NADH + H+ (R00604, EC 1.2.1.46). Catalysed by glutathione-independent formaldehyde dehydrogenase: A9R16_012475.
* S-(Hydroxymethyl)glutathione => S-Formylglutathione. S-(Hydroxymethyl)glutathione + NAD+ <=> S-Formylglutathione + NADH + H+ (R06983, EC 1.1.1.284). Catalysed by S-(hydroxymethyl)glutathione dehydrogenase / alcohol dehydrogenase: A9R16_004560.
* S-Formylglutathione => Formate. S-Formylglutathione + H2O <=> Formate + Glutathione (R00527, EC 3.1.2.12). Catalysed by S-formylglutathione hydrolase: fghA (A9R16_004565).
* Methylamine => N-Methyl-L-glutamate. Methylamine + L-Glutamate <=> Ammonia + N-Methyl-L-glutamate (R01586, EC 2.1.1.21). Catalysed by methylamine---glutamate N-methyltransferase subunit A: A9R16_006235; methylamine---glutamate N-methyltransferase subunit B: A9R16_006230; methylamine---glutamate N-methyltransferase subunit C: A9R16_006225.
